Organism: Eragrostis curvula
Source: MapMan bin assignment (PLAZA 5.0)

Component LUG/LUH (7):
EJB05_03701, EJB05_31190, EJB05_08321, EJB05_31218, EJB05_16361, EJB05_29841, EJB05_19249

Adapter component SEU/SLK (4):
EJB05_56618, EJB05_02679, EJB05_02500, EJB05_46580

MapMan bin: RNA biosynthesis > transcriptional regulation > transcriptional repression > LEUNIG-SEUSS repressor complex
Identifier: 15.5.51.6
Parent bin: RNA biosynthesis > transcriptional regulation > transcriptional repression
Child terms with annotated genes: RNA biosynthesis > transcriptional regulation > transcriptional repression > LEUNIG-SEUSS repressor complex > component LUG/LUH (7); RNA biosynthesis > transcriptional regulation > transcriptional repression > LEUNIG-SEUSS repressor complex > adapter component SEU/SLK (4)
